Organism: Vaccinium macrocarpon
Source: MapMan bin assignment (PLAZA 5.0)

Genes assigned to this bin (3):
- vmacro04102
- vmacro04101
- vmacro07593

MapMan bin: Multi-process regulation > calcium-dependent signalling > calcium sensor (CaM)
Identifier: 27.7.1
Parent bin: Multi-process regulation > calcium-dependent signalling
